MapMan bin: Protein translocation > mitochondrion > outer mitochondrion membrane SAM insertion system
Species: Chlamydomonas reinhardtii
Database: MapMan bin assignment (PLAZA 5.0)
Identifier: 23.2.2
Parent bin: Protein translocation > mitochondrion
Child terms with annotated genes: Protein translocation > mitochondrion > outer mitochondrion membrane SAM insertion system > component SAM/Tob55 (1); Protein translocation > mitochondrion > outer mitochondrion membrane SAM insertion system > component Metaxin (1)

Protein translocation > mitochondrion > outer mitochondrion membrane SAM insertion system > component SAM/Tob55 (1):
- CHLRE_06g308900v5 (uncharacterized protein)

Protein translocation > mitochondrion > outer mitochondrion membrane SAM insertion system > component Metaxin (1):
CHLRE_03g177900v5
